A KEGG organism pathway
Organism: Sinocyclocheilus anshuiensis (Eukaryotes > Animals > Fishes > Cypriniformes)
Projected from a reference pathway through KEGG orthologs, so not all of it need apply to this organism.

[Reaction sequence 1]
1) UDP-glucose <=> UDP-glucuronate. UDP-glucose + H2O + 2 NAD+ <=> UDP-glucuronate + 2 NADH + 2 H+ (R00286, EC 1.1.1.22). Catalysed by UDPglucose 6-dehydrogenase: ugdh (107671908), 107700292.
2) UDP-glucuronate <=> beta-D-Glucuronoside. UDP-glucuronate + ROH <=> UDP + beta-D-Glucuronoside (R01383, EC 2.4.1.17). Catalysed by glucuronosyltransferase: 107658227, 107658228, 107661440, 107663839, 107667397, 107667542, 107678052, ugt1b1 (107691293), 107692647, 107692742, 107693409, ugt5d1 (107693893), 107695074, 107696276, 107702978, 107702979, 107704326, 107704338.
3) beta-D-Glucuronoside => D-Glucuronate. H2O + beta-D-Glucuronoside <=> D-Glucuronate + Alcohol (R01478, EC 3.2.1.31). Catalysed by beta-glucuronidase: 107654306, gusb (107701859); klotho: kl (107691678).
4) D-Glucuronate <=> L-Gulonate. L-Gulonate + NADP+ <=> D-Glucuronate + NADPH + H+ (R01481, EC 1.1.1.2). Catalysed by alcohol dehydrogenase (NADP+): akr1a1a (107676648), 107684038, akr1a1b (107692407).
5) L-Gulonate <=> 3-Dehydro-L-gulonate. L-Gulonate + NAD+ <=> 3-Dehydro-L-gulonate + NADH + H+ (R02640, EC 1.1.1.45). Catalysed by L-gulonate 3-dehydrogenase: 107658254, 107668879.
6) 3-Dehydro-L-gulonate <=> L-Xylulose. 3-Dehydro-L-gulonate <=> L-Xylulose + CO2 (R01905, EC 4.1.1.34). Catalysed by dehydro-L-gulonate decarboxylase: 107685814, 107690214.
7) L-Xylulose <=> Xylitol. Xylitol + NADP+ <=> L-Xylulose + NADPH + H+ (R01904, EC 1.1.1.10). Catalysed by L-xylulose reductase: dcxr (107693672).
8) Xylitol <=> D-Xylulose. Xylitol + NAD+ <=> D-Xylulose + NADH + H+ (R01896, EC 1.1.1.14). Catalysed by L-iditol 2-dehydrogenase: 107670753, 107670754, 107700439.
9) D-Xylulose <=> D-Xylulose 5-phosphate. ATP + D-Xylulose <=> ADP + D-Xylulose 5-phosphate (R01639, EC 2.7.1.17). Catalysed by xylulokinase: xylb (107676827).

[Further reactions]
- D-Glucose 1-phosphate => UDP-glucose. UTP + D-Glucose 1-phosphate <=> Diphosphate + UDP-glucose (R00289, EC 2.7.7.9). Catalysed by UTP--glucose-1-phosphate uridylyltransferase: 107654902, 107670838, 107675682, 107684267.
- D-Glucuronate <=> D-Glucuronate 1-phosphate. ATP + D-Glucuronate <=> ADP + D-Glucuronate 1-phosphate (R01476, EC 2.7.1.43). Catalysed by glucuronokinase: 107657260.
- Xylitol <=> D-Xylose. Xylitol + NADP+ <=> D-Xylose + NADPH + H+ (R01431, EC 1.1.1.21). Catalysed by aldehyde reductase: 107676933, 107690495.
- D-Xylose => D-Xylonolactone. D-Xylose + NADP+ <=> D-Xylonolactone + NADPH + H+ (R01430, EC 1.1.1.179). Catalysed by dihydrodiol dehydrogenase / D-xylose 1-dehydrogenase (NADP): dhdh.2 (107665090), 107665427, 107665437, 107668471.
- D-Ribulose 5-phosphate <=> D-Xylulose 5-phosphate (R01529, EC 5.1.3.1). Catalysed by ribulose-phosphate 3-epimerase: rpe (107670698), 107695573.
- D-Ribulose <=> D-Ribulose 5-phosphate. ATP + D-Ribulose <=> ADP + D-Ribulose 5-phosphate (R01526, EC 2.7.1.47). Catalysed by D-ribulokinase: fggy (107662551).
- L-Arabitol <=> L-Arabinose. L-Arabitol + NAD+ <=> L-Arabinose + NADH + H+ (R01758, EC 1.1.1.21). Catalysed by aldehyde reductase: 107676933, 107690495.
- L-Arabitol <=> L-Arabinose. L-Arabitol + NADP+ <=> L-Arabinose + NADPH + H+ (R01759, EC 1.1.1.21). Catalysed by aldehyde reductase: 107676933, 107690495.
- D-Ribitol 5-phosphate <=> CDP-ribitol. CTP + D-Ribitol 5-phosphate <=> Diphosphate + CDP-ribitol (R02921, EC 2.7.7.40). Catalysed by D-ribitol-5-phosphate cytidylyltransferase: 107683245, 107704765.

The pathway described above: Pentose and glucuronate interconversions - Sinocyclocheilus anshuiensis
KEGG pathway sanh00040
Class: Metabolism > Carbohydrate metabolism

[Modules complete in this genome]
- Glucuronate pathway (uronate pathway) (M00014)
